Riboflavin biosynthesis in Streptomyces caatingaensis

Class: Cofactor biosynthesis. Proteins placed by automatic annotation (unreviewed entries).

Sub-pathway: 2-hydroxy-3-oxobutyl phosphate from D-ribulose 5-phosphate
Step 1 of 1: 3,4-dihydroxy-2-butanone-4-phosphate synthase (EC 4.1.99.12); GTP cyclohydrolase II (EC 3.5.4.25). Genes: ribBA (AC230_24435, A0A0K9X9L4)
  D-ribulose 5-phosphate = (2S)-2-hydroxy-3-oxobutyl phosphate + formate + H(+) [RHEA:18457]
  GTP + 4 H2O = 2,5-diamino-6-hydroxy-4-(5-phosphoribosylamino)-pyrimidine + formate + 2 phosphate + 3 H(+) [RHEA:23704]

Sub-pathway: riboflavin from 2-hydroxy-3-oxobutyl phosphate and 5-amino-6-(D-ribitylamino)uracil
Step 1 of 2: 6,7-dimethyl-8-ribityllumazine synthase (EC 2.5.1.78). Genes: ribH (AC230_24440, A0A0K9X8Z2)
  (2S)-2-hydroxy-3-oxobutyl phosphate + 5-amino-6-(D-ribitylamino)uracil = 6,7-dimethyl-8-(1-D-ribityl)lumazine + phosphate + 2 H2O + H(+) [RHEA:26152]
